Protein neddylation in Rhizophagus irregularis DAOM 181602=DAOM 197198

Class: Protein modification. Proteins placed by automatic annotation (unreviewed entries).

Other members. Genes: GLOIN_2v1717274 (U9TB10), GLOIN_2v1649269 (U9UPS8)
